# Cobalamin transport and metabolism - Chitinophaga filiformis
KEGG pathway cfil04980
Organism: Chitinophaga filiformis (Prokaryotes > Bacteria > Bacteroidota > Chitinophaga)
Projected from a reference pathway through KEGG orthologs, so not all of it need apply to this organism.
Class: Organismal Systems > Digestive system

[Interactions and regulation (reference wiring, genes placed by orthology)]
* MYF79_30130 [MMAB]/MYF79_17390 [MMAB] activates Cob(II)alamin by binding.
* Cobamide coenzyme binds meaB.

[Genes]
* MYF79_30130: cob(I)yrinic acid a,c-diamide adenosyltransferase [K00798; EC 2.5.1.17]
* MYF79_17390: cob(I)yrinic acid a,c-diamide adenosyltransferase [K00798; EC 2.5.1.17]
* meaB (MYF79_02630): methylmalonyl Co-A mutase-associated GTPase MeaB [K07588; EC 3.6.5.-]
* metH (MYF79_04430): methionine synthase [K00548; EC 2.1.1.13]
* MYF79_04435: homocysteine S-methyltransferase family protein [K00548; EC 2.1.1.13]
